Hydrogen sulfide biosynthesis in Micromonospora chersina

Class: Sulfur metabolism. Proteins placed by automatic annotation (unreviewed entries).

Sub-pathway: sulfite from sulfate
Step 1 of 3: sulfate adenylyltransferase (EC 2.7.7.4). Genes: cysN (GA0070603_3269, A0A1C6V650)
  sulfate + ATP + H(+) = adenosine 5'-phosphosulfate + diphosphate [RHEA:18133]
Step 2 of 3: adenylyl-sulfate kinase (EC 2.7.1.25). Genes: cysC (GA0070603_4872, A0A1C6VRP6)
  adenosine 5'-phosphosulfate + ATP = 3'-phosphoadenylyl sulfate + ADP + H(+) [RHEA:24152]
